Organism: Apaloderma vittatum. Proteins placed by automatic annotation (unreviewed entries).

Sub-pathway: CDP-diacylglycerol from sn-glycerol 3-phosphate
Step 3 of 3: phosphatidate cytidylyltransferase (EC 2.7.7.41). Genes: N311_12830 (A0A091NPW8)
  a 1,2-diacyl-sn-glycero-3-phosphate + CTP + H(+) = a CDP-1,2-diacyl-sn-glycerol + diphosphate [RHEA:16229]
  1-hexadecanoyl-2-(5Z,8Z,11Z,14Z-eicosatetraenoyl)-sn-glycero-3-phosphate + CTP + H(+) = 1-hexadecanoyl-2-(5Z,8Z,11Z,14Z-eicosatetraenoyl)-sn-glycero-3-cytidine-5'-diphosphate + diphosphate [RHEA:45652]
  1-octadecanoyl-2-(4Z,7Z,10Z,13Z,16Z,19Z-docosahexaenoyl)-sn-glycero-3-phosphate + CTP + H(+) = 1-octadecanoyl-2-(4Z,7Z,10Z,13Z,16Z,19Z-docosahexaenoyl)-sn-glycero-3-cytidine-5'-diphosphate + diphosphate [RHEA:45668]
  1-octadecanoyl-2-(9Z,12Z-octadecadienoyl)-sn-glycero-3-phosphate + CTP + H(+) = 1-octadecanoyl-2-(9Z,12Z-octadecadienoyl)-sn-glycero-3-cytidine-5'-diphosphate + diphosphate [RHEA:45660]
  1-octadecanoyl-2-(9Z-octadecenoyl)-sn-glycero-3-phosphate + CTP + H(+) = 1-octadecanoyl-2-(9Z-octadecenoyl)-sn-glycero-3-cytidine-5'-diphosphate + diphosphate [RHEA:45664]
  1,2-di-(9Z,12Z-octadecadienoyl)-sn-glycero-3-phosphate + CTP + H(+) = 1,2-di-(9Z,12Z-octadecadienoyl)-sn-glycero-3-cytidine-5'-diphosphate + diphosphate [RHEA:45672]
  1,2-di-(5Z,8Z,11Z,14Z)-eicosatetraenoyl-sn-glycero-3-phosphate + CTP + H(+) = 1,2-di-(5Z,8Z,11Z,14Z-eicosatetraenoyl)-sn-glycero-3-cytidine-5'-diphosphate + diphosphate [RHEA:45656]
  1-octadecanoyl-2-(5Z,8Z,11Z,14Z-eicosatetraenoyl)-sn-glycero-3-phosphate + CTP + H(+) = 1-octadecanoyl-2-(5Z,8Z,11Z,14Z-eicosatetraenoyl)-sn-glycero-3-cytidine-5'-diphosphate + diphosphate [RHEA:45648]
  1,2-di-(9Z-octadecenoyl)-sn-glycero-3-phosphate + CTP + H(+) = 1,2-di-(9Z-octadecenoyl)-sn-glycero-3-cytidine-5'-diphosphate + diphosphate [RHEA:45676]
Step 3 of 3: phosphatidate cytidylyltransferase (EC 2.7.7.41). Genes: N311_05164 (A0A091NRS3)
  a 1,2-diacyl-sn-glycero-3-phosphate + CTP + H(+) = a CDP-1,2-diacyl-sn-glycerol + diphosphate [RHEA:16229]
  1-octadecanoyl-2-(4Z,7Z,10Z,13Z,16Z,19Z-docosahexaenoyl)-sn-glycero-3-phosphate + CTP + H(+) = 1-octadecanoyl-2-(4Z,7Z,10Z,13Z,16Z,19Z-docosahexaenoyl)-sn-glycero-3-cytidine-5'-diphosphate + diphosphate [RHEA:45668]
  1,2-di-(9Z-octadecenoyl)-sn-glycero-3-phosphate + CTP + H(+) = 1,2-di-(9Z-octadecenoyl)-sn-glycero-3-cytidine-5'-diphosphate + diphosphate [RHEA:45676]
  1-hexadecanoyl-2-(5Z,8Z,11Z,14Z-eicosatetraenoyl)-sn-glycero-3-phosphate + CTP + H(+) = 1-hexadecanoyl-2-(5Z,8Z,11Z,14Z-eicosatetraenoyl)-sn-glycero-3-cytidine-5'-diphosphate + diphosphate [RHEA:45652]
  1-octadecanoyl-2-(9Z,12Z-octadecadienoyl)-sn-glycero-3-phosphate + CTP + H(+) = 1-octadecanoyl-2-(9Z,12Z-octadecadienoyl)-sn-glycero-3-cytidine-5'-diphosphate + diphosphate [RHEA:45660]
  1-octadecanoyl-2-(5Z,8Z,11Z,14Z-eicosatetraenoyl)-sn-glycero-3-phosphate + CTP + H(+) = 1-octadecanoyl-2-(5Z,8Z,11Z,14Z-eicosatetraenoyl)-sn-glycero-3-cytidine-5'-diphosphate + diphosphate [RHEA:45648]
  1,2-di-(5Z,8Z,11Z,14Z)-eicosatetraenoyl-sn-glycero-3-phosphate + CTP + H(+) = 1,2-di-(5Z,8Z,11Z,14Z-eicosatetraenoyl)-sn-glycero-3-cytidine-5'-diphosphate + diphosphate [RHEA:45656]
  1,2-di-(9Z,12Z-octadecadienoyl)-sn-glycero-3-phosphate + CTP + H(+) = 1,2-di-(9Z,12Z-octadecadienoyl)-sn-glycero-3-cytidine-5'-diphosphate + diphosphate [RHEA:45672]
  1-octadecanoyl-2-(9Z-octadecenoyl)-sn-glycero-3-phosphate + CTP + H(+) = 1-octadecanoyl-2-(9Z-octadecenoyl)-sn-glycero-3-cytidine-5'-diphosphate + diphosphate [RHEA:45664]

Pathway: CDP-diacylglycerol biosynthesis (phospholipid metabolism) in Apaloderma vittatum.
